Pathway: C-type lectin receptor signaling pathway - Myotis davidii (David's myotis)
KEGG pathway myd04625
Organism: Myotis davidii (David's myotis) (Eukaryotes > Animals > Mammals > Chiroptera)
Projected from a reference pathway through KEGG orthologs, so not all of it need apply to this organism.
Class: Organismal Systems > Immune system

C-type lectin receptors (CLRs) are a large superfamily of proteins characterized by the presence of one or more C-type lectin-like domains (CTLDs). CLRs function as pattern-recognition receptors (PRRs) for pathogen-derived ligands in dendric cells, macrophages, neutrophils, etc., such as Dectin-1 and Dectin-2 for recognition of fungi-derived B-glucan and high mannose-type carbohydrates. Upon ligand binding, CLRs stimulate intracellular signaling cascades that induce the production of inflammatory cytokines and chemokines, consequently triggering innate and adaptive immunity to pathogens.

Interactions and regulation (reference wiring, genes placed by orthology)
Key: -> activation, -| inhibition, => induced expression, =| repressed expression, --- binding, -+- dissociation, ..> indirect effect, -/- lost interaction, ... state change.
RELA --- RELB
the complex of RELA + RELB => IL12A/IL12B; IL1B
1,3-beta-D-Glucan -> CLEC7A
CLEC7A --- SYK; LSP1
LSP1 -> HRAS group (HRAS, KRAS, NRAS, MRAS, RRAS, RRAS2) (phosphorylation, indirect effect)
HRAS group -> RAF1
RAF1 -> RELA (phosphorylation)
SYK -> PLCG2
SYK --- PTPN11
SYK -> MAP3K14 (phosphorylation, indirect effect)
PLCG2 -> D-myo-Inositol 1,4,5-trisphosphate; Diacylglycerol
D-myo-Inositol 1,4,5-trisphosphate -> ITPR1/ITPR3
MAP3K14 -> CHUK (phosphorylation)
CHUK -> NFKB2 (phosphorylation)
Calcium cation -> CALM1 group (CALM1, CALM3, CALML3, CALML5, CALM2, CALML6, CALML4, 102764405 [CALM])
CALM1 group -> PPP3CA group (PPP3CA, PPP3CC, PPP3CB, PPP3R1, PPP3R2)
PPP3CA group -> NFATC1 group (NFATC1, NFATC2, NFATC3, NFATC4) (dephosphorylation)
the complex of NLRP3 + PYCARD -> 102769699 [CASP1]
RELB --- NFKB2
NFATC1 group => IL2; IL10; EGR2/EGR3; PTGS2
D-Mannose -> CLEC6A/102759267 [CLEC6A]
CLEC6A/102759267 [CLEC6A] --- FCER1G
FCER1G --- SYK
D-Mannose -> CD209
CD209 --- LSP1
LSP1 --- ARHGEF12
LSP1 -> SRC (indirect effect)
ARHGEF12 -> HRAS group; RHOA
RHOA -> PAK1 (indirect effect)
PAK1 -> RAF1 (phosphorylation)
RAF1 --- KSR1; PLK3
RELA --- NFKB1
SRC -> RAF1 (phosphorylation)
CBLB -| CLEC7A; SYK; CLEC6A/102759267 [CLEC6A] (ubiquitination)
PRKCD -> MAPK1/MAPK3
MAPK1/MAPK3 -> Hydrogen peroxide/Hydroxyl radical (indirect effect)
Hydrogen peroxide/Hydroxyl radical -> NLRP3
NLRP3 --- PYCARD
BCL10 --- MALT1
the complex of BCL10 + MALT1 -> the complex of IKBKG + CHUK/IKBKB; MAPK11 group (MAPK11, MAPK12, MAPK14, MAPK13); MAPK9/MAPK8/102775351 [JNK]; MAPK1/MAPK3
MAPK1/MAPK3 -> JUNB/JUN (phosphorylation)
MAPK9/MAPK8/102775351 [JNK] -> JUNB/JUN (phosphorylation)
MAPK11 group -> JUNB/JUN (phosphorylation)
the complex of IKBKG + CHUK/IKBKB phosphorylates NFKBIA
NFKBIA -+- the complex of NFKB1 + RELA
the complex of BCL10 + MALT1 -> CASP8; the complex of IKBKG + CHUK/IKBKB; MAPK11 group; MAPK9/MAPK8/102775351 [JNK]; MAPK1/MAPK3
CASP8 --- PYCARD
the complex of IKBKG + CHUK/IKBKB phosphorylates NFKBIA
NFKBIA -+- the complex of NFKB1 + RELA
IKBKG --- CHUK/IKBKB
JUNB/JUN => IL12A/IL12B
the complex of NFKB1 + RELA => IL1B; TNF; IL6; IL12A/IL12B; IL10; IL23A
L-Fucose -> CD209
LSP1 --- IKBKE; CYLD
IKBKE -> STAT1 (phosphorylation)
IKBKE -| CYLD (phosphorylation)
MAPKAPK2 -> LSP1 (phosphorylation)
the complex of NFKB1 + RELA => IL6; IL10; IL12A/IL12B
IRF9 --- STAT1
STAT1 --- STAT2
the complex of NFKB1 + RELA => IL6; IL23A; IL1B; TNF
the complex of STAT2 + STAT1 + IRF9 => IL17D
Mycobacterial trehalose dimycolate -> CLEC4D
CLEC4D --- FCER1G
the complex of BCL10 + MALT1 -> the complex of IKBKG + CHUK/IKBKB
the complex of BCL10 + MALT1 -> PIK3CB group (PIK3CB, PIK3CD, PIK3CA, PIK3R2, PIK3R1, PIK3R3) (indirect effect)
PIK3CB group -> AKT3/AKT2 (indirect effect)
AKT3/AKT2 -> MDM2 (phosphorylation)
the complex of IKBKG + CHUK/IKBKB phosphorylates NFKBIA
NFKBIA -+- the complex of NFKB1 + RELA
MDM2 --- IRF1
NFKB1 => IL10; CCL22
NFKB1 =| IL6; IL12A/IL12B; IL23A
the complex of MDM2 + IRF1 =| IL12A/IL12B
Rhodocytin -> CLEC1B
CLEC1B --- SYK
FCER1G --- CLEC4D
the complex of BCL10 + MALT1 -> the complex of IKBKG + CHUK/IKBKB
NFKB1 --- RELA
the complex of NFKB1 + RELA => IL6; IL23A; IL12A/IL12B; IL1B
NFATC1 group => IL17D

Genes
CLEC7A (102753923): C-type lectin domain family 7 member A [K10074]
LSP1 (102753137): lymphocyte-specific protein 1 [K14957]
HRAS (102762537): HRas proto-oncogene, GTPase [K02833]
KRAS (102762284): KRAS proto-oncogene, GTPase [K07827]
NRAS (102761492): neuroblastoma RAS viral oncogene homolog [K07828]
MRAS (102757500): muscle RAS oncogene homolog [K07831]
RRAS (102770869): related RAS viral (r-ras) oncogene homolog [K07829]
RRAS2 (102765159): related RAS viral (r-ras) oncogene homolog 2 [K07830]
RAF1 (102772748): Raf-1 proto-oncogene, serine/threonine kinase [K04366; EC 2.7.11.1]
RELA (102770704): RELA proto-oncogene, NF-kB subunit [K04735]
RELB (102759568): RELB proto-oncogene, NF-kB subunit [K09253]
IL12A (102753538): interleukin 12A [K05406]
IL12B (102756968): interleukin 12B [K05425]
IL1B (102769803): interleukin 1 beta [K04519]
SYK (102772593): spleen associated tyrosine kinase [K05855; EC 2.7.10.2]
PTPN11 (102755861): protein tyrosine phosphatase, non-receptor type 11 [K07293; EC 3.1.3.48]
MAP3K14 (102762988): mitogen-activated protein kinase kinase kinase 14 [K04466; EC 2.7.11.25]
CHUK (102760888): conserved helix-loop-helix ubiquitous kinase [K04467; EC 2.7.11.10]
NFKB2 (102762701): nuclear factor kappa B subunit 2 [K04469]
PLCG2 (102773476): phospholipase C gamma 2 [K05859; EC 3.1.4.11]
ITPR1 (102755292): inositol 1,4,5-trisphosphate receptor type 1 [K04958]
ITPR3 (102764661): inositol 1,4,5-trisphosphate receptor type 3 [K04960]
CALM1 (102754756): calmodulin 1 [K02183]
CALM3 (102772033): calmodulin 3 [K02183]
CALML3 (102772812): calmodulin like 3 [K02183]
CALML5 (102773102): calmodulin like 5 [K02183]
CALM2 (102756281): calmodulin 2 [K02183]
CALML6 (102772521): calmodulin like 6 [K02183]
102764405: calmodulin-like [K02183]
CALML4 (102755062): calmodulin like 4 [K02183]
PPP3CA (102755500): protein phosphatase 3 catalytic subunit alpha [K04348; EC 3.1.3.16]
PPP3CC (102753757): protein phosphatase 3 catalytic subunit gamma [K04348; EC 3.1.3.16]
PPP3CB (102754623): protein phosphatase 3 catalytic subunit beta [K04348; EC 3.1.3.16]
PPP3R1 (102774846): protein phosphatase 3 regulatory subunit B, alpha [K06268]
PPP3R2 (102760712): protein phosphatase 3 regulatory subunit B, beta [K06268]
NFATC1 (102763205): nuclear factor of activated T-cells 1 [K04446]
NFATC2 (102762996): nuclear factor of activated T-cells 2 [K17332]
NFATC3 (102765232): nuclear factor of activated T-cells 3 [K17333]
NFATC4 (102774663): nuclear factor of activated T-cells 4 [K17334]
IL2 (102773629): interleukin 2 [K05429]
IL10 (102774814): interleukin 10 [K05443]
EGR2 (102763960): early growth response 2 [K12496]
EGR3 (102752540): early growth response 3 [K12497]
PTGS2 (102774808): prostaglandin-endoperoxide synthase 2 [K11987; EC 1.14.99.1]
PRKCD (102760591): protein kinase C delta [K06068; EC 2.7.11.13]
MAPK1 (102769037): mitogen-activated protein kinase 1 [K04371; EC 2.7.11.24]
MAPK3 (102775211): mitogen-activated protein kinase 3 [K04371; EC 2.7.11.24]
NLRP3 (102755091): NLR family pyrin domain containing 3 [K12800]
PYCARD (102770333): apoptosis-associated speck-like protein containing a CARD [K12799]
102769699: caspase-1 [K01370; EC 3.4.22.36]
BCL10 (102754216): B-cell CLL/lymphoma 10 [K07368]
MALT1 (102752274): MALT1 paracaspase [K07369; EC 3.4.22.-]
CASP8 (102761550): caspase 8 [K04398; EC 3.4.22.61]
IKBKG (102772051): inhibitor of nuclear factor kappa B kinase subunit gamma [K07210]
IKBKB (102773824): inhibitor of nuclear factor kappa B kinase subunit beta [K07209; EC 2.7.11.10]
NFKBIA (102763089): NFKB inhibitor alpha [K04734]
NFKB1 (102770715): nuclear factor kappa B subunit 1 [K02580]
TNF (102758774): tumor necrosis factor [K03156]
IL6 (102760336): interleukin 6 [K05405]
IL23A (102765952): interleukin 23 subunit alpha [K05426]
MAPK11 (102770309): mitogen-activated protein kinase 11 [K04441; EC 2.7.11.24]
MAPK12 (102770021): mitogen-activated protein kinase 12 [K04441; EC 2.7.11.24]
MAPK14 (102755728): mitogen-activated protein kinase 14 [K04441; EC 2.7.11.24]
MAPK13 (102756012): mitogen-activated protein kinase 13 [K04441; EC 2.7.11.24]
MAPK9 (102772062): mitogen-activated protein kinase 9 [K04440; EC 2.7.11.24]
MAPK8 (102764416): mitogen-activated protein kinase 8 [K04440; EC 2.7.11.24]
102775351: mitogen-activated protein kinase 10 [K04440; EC 2.7.11.24]
JUNB (107183844): JunB proto-oncogene, AP-1 transcription factor subunit [K04448]
JUN (102752693): Jun proto-oncogene, AP-1 transcription factor subunit [K04448]
CBLB (102759944): Cbl proto-oncogene B [K22517; EC 2.3.2.27]
CLEC6A (102760595): C-type lectin domain family 6 member A [K17514]
102759267: C-type lectin domain family 6 member A [K17514]
FCER1G (102771438): Fc fragment of IgE receptor Ig [K07983]
CD209 (102758857): CD209 antigen-like protein 2 [K06563]
ARHGEF12 (102761091): Rho guanine nucleotide exchange factor 12 [K07532]
RHOA (102751353): ras homolog family member A [K04513]
PAK1 (102755302): p21 (RAC1) activated kinase 1 [K04409; EC 2.7.11.1]
KSR1 (102755844): kinase suppressor of ras 1 [K14958]
PLK3 (102752290): polo like kinase 3 [K08862; EC 2.7.11.21]
SRC (102769511): SRC proto-oncogene, non-receptor tyrosine kinase [K05704; EC 2.7.10.2]
IKBKE (102760291): inhibitor of nuclear factor kappa B kinase subunit epsilon [K07211; EC 2.7.11.10]
STAT1 (102757059): signal transducer and activator of transcription 1 [K11220]
IRF9 (102768335): interferon regulatory factor 9 [K04693]
STAT2 (102766233): signal transducer and activator of transcription 2 [K11221]
IL17D (107184378): interleukin 17D [K05492]
CYLD (102765473): CYLD lysine 63 deubiquitinase [K08601; EC 3.4.19.12]
CCL22 (102766849): C-C motif chemokine ligand 22 [K21095]
MAPKAPK2 (102775090): mitogen-activated protein kinase-activated protein kinase 2 [K04443; EC 2.7.11.1]
PIK3CB (102764343): phosphatidylinositol-4,5-bisphosphate 3-kinase catalytic subunit beta [K00922; EC 2.7.1.153]
PIK3CD (102766356): phosphatidylinositol-4,5-bisphosphate 3-kinase catalytic subunit delta [K00922; EC 2.7.1.153]
PIK3CA (102758951): phosphatidylinositol-4,5-bisphosphate 3-kinase catalytic subunit alpha [K00922; EC 2.7.1.153]
PIK3R2 (102763670): phosphoinositide-3-kinase regulatory subunit 2 [K02649]
PIK3R1 (102753036): phosphoinositide-3-kinase regulatory subunit 1 [K02649]
PIK3R3 (102760468): phosphoinositide-3-kinase regulatory subunit 3 [K02649]
AKT3 (102772266): AKT serine/threonine kinase 3 [K04456; EC 2.7.11.1]
AKT2 (102773065): AKT serine/threonine kinase 2 [K04456; EC 2.7.11.1]
MDM2 (102771162): MDM2 proto-oncogene [K06643; EC 2.3.2.27]
IRF1 (102766150): interferon regulatory factor 1 [K09444]
CLEC4D (102760875): C-type lectin domain family 4 member D [K10058]
CLEC1B (102753358): C-type lectin domain family 1 member B [K10070]

Compounds on the reference map, across all species
Hydrogen peroxide; Calcium cation; D-Mannose; Diacylglycerol; Prostaglandin E2; 1,3-beta-D-Glucan; L-Fucose; D-myo-Inositol 1,4,5-trisphosphate; Hydroxyl radical; Mycobacterial trehalose dimycolate; Rhodocytin; Mannose-capped lipoarabinomannan

Related pathways
Th1 and Th2 cell differentiation; Th17 cell differentiation
